L-phenylalanine degradation in Reticulomyxa filosa

Class: Amino-acid degradation. Proteins placed by automatic annotation (unreviewed entries).

Sub-pathway: acetoacetate and fumarate from L-phenylalanine
Step 6 of 6: fumarylacetoacetase (EC 3.7.1.2). Genes: RFI_35887 (X6LHW9), RFI_33954 (X6LNG0), RFI_32403 (X6LSV7), RFI_32404 (X6LTN3), RFI_09657 (X6NNB4), RFI_03148 (X6P758)
  4-fumarylacetoacetate + H2O = acetoacetate + fumarate + H(+) [RHEA:10244]

Not placed at a step:
Other members. Genes: RFI_12414 (X6NG47), RFI_11179 (X6NI24)
